A KEGG organism pathway
Organism: Staphylococcus aureus subsp. aureus Newman (Prokaryotes > Bacteria > Bacilli > Staphylococcus)
Projected from a reference pathway through KEGG orthologs, so not all of it need apply to this organism.

[Reactions]
1-Hydroxymethylnaphthalene => 1-Naphthaldehyde. 1-Hydroxymethylnaphthalene + NAD+ <=> 1-Naphthaldehyde + NADH + H+ (R06917, EC 1.1.1.1). Catalysed by acetaldehyde dehydrogenase / alcohol dehydrogenase: adhE (NWMN_0094); alcohol dehydrogenase, propanol-preferring: adh1 (NWMN_0577).
(2-Naphthyl)methanol => 2-Naphthaldehyde. (2-Naphthyl)methanol + NAD+ <=> 2-Naphthaldehyde + NADH + H+ (R06927, EC 1.1.1.1). Catalysed by acetaldehyde dehydrogenase / alcohol dehydrogenase: adhE; alcohol dehydrogenase, propanol-preferring: adh1.

Name of this pathway: Naphthalene degradation - Staphylococcus aureus subsp. aureus Newman
KEGG pathway sae00626
Class: Metabolism > Xenobiotics biodegradation and metabolism
